Glycogen metabolism in Dicaeum eximium

Class: Glycan biosynthesis. Proteins placed by automatic annotation (unreviewed entries).

Other members. Genes: Phka2 (DICEXI_R12241, A0A7K9JYQ7)
